2797506.3 (emmamglass/ProbioticsAndWomensHealth): Thiamine metabolism
Organism: Enterobacter dykesii
9 reactions and 12 genes.
The model file names no subsystems; reactions are grouped by the subsystem or pathway that their identifiers have in BiGG, VMH, KEGG or MetaCyc, so a group may be only a fragment of its pathway.
Identifiers like pit:PIN17_A0736 are KEGG genes, often of other species, which seem to stand in for this genome's matching genes.

reaction | equation | compartment | EC | gene rule | PMID
rxn28046_c: Hydroxymethylpyrimidine Kinase (Phosphorylating) | Toxopyrimidine + ATP ⇌ ADP + H+ + 4-Amino-5-phosphomethyl-2-methylpyrimidine | cytosol | 2.7.1.49 | pit:PIN17_A0736 or ebg:FAI37_14285 | -
rxn28109_c: Hydroxymethylpyrimidine Phosphokinase | 4-Amino-5-phosphomethyl-2-methylpyrimidine + ATP ⇌ ADP + 4-Amino-2-methyl-5-diphosphomethylpyrimidine | cytosol | 2.7.4.7 | pit:PIN17_A0736 or ebg:FAI37_14285 | -
rxn29006_c: Tmp-Ppase | 4-Methyl-5--2-phosphoethyl-thiazole + 4-Amino-2-methyl-5-diphosphomethylpyrimidine + H+ ⇌ PPi + Thiamine phosphate | cytosol | 2.5.1.3 | lni:CWR52_11425 | -
rxn33098_c: Rxnqt-4191.D | Thiamine phosphate + H2O → Thiamin + Phosphate + H+ | cytosol | 3.1.3.-, 3.1.3.100, 3.1.3.2 | psuu:Psuf_007680 or eau:DI57_13945 or llm:llmg_1854 or eau:DI57_16510 | -
rxn31790_c: Thiamin Diphosphate Phosphohydrolase | TPP + H2O ⇌ Phosphate + H+ + Thiamine phosphate | cytosol | 3.6.1.15 | psuu:Psuf_007680 or eau:DI57_16510 | -
rxn01538_c: ATP:thiamine phosphotransferase | ADP + Thiamine phosphate → ATP + Thiamin | cytosol | 2.7.1.89 | eau:DI57_10250 | -
rxn38718_c: ATP:thiamin-phosphate phosphotransferase | ATP + Thiamine phosphate → ADP + TPP | cytosol | 2.7.4.16 | enx:NI40_004565 or pir:VN12_23665 | -
rxn31983_c: Hydroxyethylthiazole Kinase | 4-Methyl-5--2-hydroxyethyl-thiazole + ATP ⇌ ADP + H+ + 4-Methyl-5--2-phosphoethyl-thiazole | cytosol | 2.7.1.50 | enx:NI40_014800 | -
rxn27845_c: 1-Deoxy-D-Xylulose-5-Phosphate Synthase | Pyruvate + H+ + Glyceraldehyde3-phosphate → CO2 + 1-deoxy-D-xylulose5-phosphate | cytosol | 2.2.1.7 | enx:NI40_004575 | -